A KEGG organism pathway
Organism: Pangasianodon hypophthalmus (striped catfish) (Eukaryotes > Animals > Fishes > Siluriformes)
The steps and any description are KEGG's general ones. This genome's genes are matched to them by orthology.

Genes:
  tyro3 (113538737): tyrosine-protein kinase receptor TYRO3 [K05116; EC 2.7.10.1]
  phb1 (113528573): prohibitin 1 [K17080]
  havcr1 (113541702): hepatitis A virus cellular receptor 1 homolog [K20413]
  mxra8b (113530981): matrix remodeling-associated protein 8-like [K24402]
  mxra8a (113539748): matrix remodeling-associated protein 8-like isoform X1 [K24402]

This pathway is Virion - Flavivirus and Alphavirus - Pangasianodon hypophthalmus (striped catfish).
KEGG pathway phyp03264
Class: Genetic Information Processing > Information processing in viruses
